A KEGG organism pathway
Organism: Paracoccus ferrooxidans (Prokaryotes > Bacteria > Alphaproteobacteria > Paracoccus)
Projected from a reference pathway through KEGG orthologs, so not all of it need apply to this organism.

## Reactions
- 2-Bromomaleylacetate => 2-Maleylacetate. 2-Bromomaleylacetate + NADH + H+ <=> 2-Maleylacetate + NAD+ + Bromide (R07781, EC 1.3.1.32). Catalysed by maleylacetate reductase: E3U26_16710.
- 2-Fluorobenzoate => 2-Fluorocyclohexadiene-cis,cis-1,2-diol-1-carboxylate. 2-Fluorobenzoate + NADH + H+ + Oxygen <=> 2-Fluorocyclohexadiene-cis,cis-1,2-diol-1-carboxylate + NAD+ (R08100, EC 1.14.12.10). Catalysed by benzoate/toluate 1,2-dioxygenase subunit alpha: E3U26_15385; benzoate/toluate 1,2-dioxygenase subunit beta: benB (E3U26_15390).
- 2-Fluorobenzoate => 6-Fluorocyclohexadiene-cis,cis-1,2-diol-1-carboxylate. 2-Fluorobenzoate + NADH + H+ + Oxygen <=> 6-Fluorocyclohexadiene-cis,cis-1,2-diol-1-carboxylate + NAD+ (R08101, EC 1.14.12.10). Catalysed by benzoate/toluate 1,2-dioxygenase subunit alpha: E3U26_15385; benzoate/toluate 1,2-dioxygenase subunit beta: benB.
- 3-Fluorocatechol => 2-Fluoro-cis,cis-muconate. 3-Fluorocatechol + Oxygen <=> 2-Fluoro-cis,cis-muconate (R08114, EC 1.13.11.1). Catalysed by catechol 1,2-dioxygenase: catA (E3U26_15380).
- 5-Fluoromuconolactone => 2-Maleylacetate. 5-Fluoromuconolactone + H2O <=> 2-Maleylacetate + Hydrofluoric acid (R08120, EC 3.1.1.45). Catalysed by carboxymethylenebutenolidase: E3U26_05350.
- 4-Fluorocatechol => 3-Fluoro-cis,cis-muconate. 4-Fluorocatechol + Oxygen <=> 3-Fluoro-cis,cis-muconate (R08115, EC 1.13.11.1). Catalysed by catechol 1,2-dioxygenase: catA.
- 3-Fluoro-cis,cis-muconate <=> 4-Fluoromuconolactone (R08116, EC 5.5.1.1). Catalysed by muconate cycloisomerase: E3U26_15370.
- 4-Fluoromuconolactone => 2-Maleylacetate. 4-Fluoromuconolactone + H2O <=> 2-Maleylacetate + Hydrofluoric acid (R08121, EC 3.1.1.45). Catalysed by carboxymethylenebutenolidase: E3U26_05350.
- 3-Fluorobenzoate => 3-Fluorocyclohexadiene-cis,cis-1,2-diol-1-carboxylate. 3-Fluorobenzoate + NADH + Oxygen + H+ <=> 3-Fluorocyclohexadiene-cis,cis-1,2-diol-1-carboxylate + NAD+ (R08108, EC 1.14.12.10). Catalysed by benzoate/toluate 1,2-dioxygenase subunit alpha: E3U26_15385; benzoate/toluate 1,2-dioxygenase subunit beta: benB.
- 3-Fluorocyclohexadiene-cis,cis-1,2-diol-1-carboxylate => 3-Fluorocatechol. 3-Fluorocyclohexadiene-cis,cis-1,2-diol-1-carboxylate + NAD+ <=> 3-Fluorocatechol + NADH + CO2 + H+ (R08111, EC 1.3.1.25). Catalysed by dihydroxycyclohexadiene carboxylate dehydrogenase: E3U26_15400.
- 3-Fluorobenzoate => 5-Fluorocyclohexadiene-cis,cis-1,2-diol-1-carboxylate. 3-Fluorobenzoate + NADH + H+ + Oxygen <=> 5-Fluorocyclohexadiene-cis,cis-1,2-diol-1-carboxylate + NAD+ (R08109, EC 1.14.12.10). Catalysed by benzoate/toluate 1,2-dioxygenase subunit alpha: E3U26_15385; benzoate/toluate 1,2-dioxygenase subunit beta: benB.
- 5-Fluorocyclohexadiene-cis,cis-1,2-diol-1-carboxylate => 4-Fluorocatechol. 5-Fluorocyclohexadiene-cis,cis-1,2-diol-1-carboxylate + NAD+ <=> 4-Fluorocatechol + NADH + CO2 + H+ (R08112, EC 1.3.1.25). Catalysed by dihydroxycyclohexadiene carboxylate dehydrogenase: E3U26_15400.
- 4-Fluorobenzoate => 4-Fluorocyclohexadiene-cis,cis-1,2-diol-1-carboxylate. 4-Fluorobenzoate + NADH + H+ + Oxygen <=> 4-Fluorocyclohexadiene-cis,cis-1,2-diol-1-carboxylate + NAD+ (R08110, EC 1.14.12.10). Catalysed by benzoate/toluate 1,2-dioxygenase subunit alpha: E3U26_15385; benzoate/toluate 1,2-dioxygenase subunit beta: benB.
- 4-Fluorocyclohexadiene-cis,cis-1,2-diol-1-carboxylate => 4-Fluorocatechol. 4-Fluorocyclohexadiene-cis,cis-1,2-diol-1-carboxylate + NAD+ <=> 4-Fluorocatechol + NADH + CO2 + H+ (R08113, EC 1.3.1.25). Catalysed by dihydroxycyclohexadiene carboxylate dehydrogenase: E3U26_15400.

The pathway described above: Fluorobenzoate degradation - Paracoccus ferrooxidans
KEGG pathway pfeo00364
Class: Metabolism > Xenobiotics biodegradation and metabolism
